(R)-mevalonate biosynthesis in Danaus plexippus plexippus

Class: Metabolic intermediate biosynthesis. Proteins placed by automatic annotation (unreviewed entries).

Sub-pathway: (R)-mevalonate from acetyl-CoA
Step 2 of 3: hydroxymethylglutaryl-CoA synthase (EC 2.3.3.10). Genes: KGM_214377 (A0A212FA99)
  acetoacetyl-CoA + acetyl-CoA + H2O = (3S)-3-hydroxy-3-methylglutaryl-CoA + CoA + H(+) [RHEA:10188]
Step 3 of 3: hydroxymethylglutaryl-CoA reductase (NADPH) (EC 1.1.1.34). Genes: KGM_213891 (A0A212ERM5)
  (R)-mevalonate + 2 NADP(+) + CoA = (3S)-3-hydroxy-3-methylglutaryl-CoA + 2 NADPH + 2 H(+) [RHEA:15989]
